One subsystem of 1206721.4 (emmamglass/ProbioticsAndWomensHealth), a genome-scale metabolic model of Nocardia asiatica NBRC 100129: 11 reactions and 36 genes.
The model file names no subsystems; reactions are grouped by the subsystem or pathway that their identifiers have in BiGG, VMH, KEGG or MetaCyc, so a group may be only a fragment of its pathway.
Gene identifiers with a prefix, such as acta:C1701_15415, appear to be sequence matches in KEGG and can belong to other species.

1. N-Succinyl-LL-2,6-diaminoheptanedioate amidohydrolase, EC 3.5.1.18
   N-Succinyl-L-2,6-diaminopimelate + H2O <-> LL-2,6-Diaminopimelate + Succinate  (cytosol)
   Genes: acta:C1701_15415 or hdf:AArcSl_0423 or noz:DMB37_14540 or sdx:C4B68_00870 or brz:CFK38_13880 or sgg:SGGBAA2069_c18030

2. DAPE, EC 5.1.1.7
   LL-2,6-Diaminopimelate <-> meso-2,6-Diaminopimelate  (cytosol)
   Genes: ncy:NOCYR_3708

3. DAP-decarboxylase, EC 4.1.1.20
   meso-2,6-Diaminopimelate + H+ -> CO2 + L-Lysine  (cytosol)
   Genes: noz:DMB37_27095 or nbr:O3I_019895 or caer:CSV91_01285 or alo:CRK58265 or odi:ODI_R2449 or noz:DMB37_15830

4. N6-(L-1,3-Dicarboxypropyl)-L-Lysine:Nad+ Oxidoreductase (L-Lysine-Forming), EC 1.5.1.7
   Saccharopine + H2O + NAD <-> NADH + 2-Oxoglutarate + L-Lysine + H+  (cytosol)
   Genes: bxi:BK049_08975 or msm:MSMEG_4632 or bfm:BP422_17855

5. 2-Aminoadipic Aminotransferase, EC 2.6.1.39
   2-Oxoglutarate + L-2-Aminoadipate <-> 2-Oxoadipate + L-Glutamate  (cytosol)
   Genes: svu:B1H20_11465 or cfm:BJL90_18620 or ctm:Cabther_A1999 or dgi:Desgi_0526 or dml:Dmul_28110 or sti:Sthe_2225 or nno:NONO_c11340

6. N-Succinyl-L-2,6-Diaminoheptanedioate:2-Oxoglutarate Amino-Transferase, EC 2.6.1.17
   2-Oxoglutarate + N-Succinyl-L-2,6-diaminopimelate <-> N-Succinyl-L-2-amino-6-oxopimelate + L-Glutamate  (cytosol)
   Genes: nbr:O3I_013530 or nah:F5544_39190 or noz:DMB37_24510 or crd:CRES_0728

7. Succinyl-Coa:2,3,4,5-Tetrahydropyridine-2,6-Dicarboxylate N-Succinyltransferase, EC 2.3.1.117
   tetrahydrodipicolinate + H2O + Succinyl-CoA <-> N-Succinyl-L-2-amino-6-oxopimelate + CoA  (cytosol)
   Genes: noz:DMB37_14545 or slau:SLA_1436

8. Udp-N-Acetylmuramoyl-L-Alanyl-D-Glutamate:(L)-Meso-2,6-Diaminoheptanedioate Gamma-Ligase (Adp-Forming), EC 6.3.2.13
   ATP + meso-2,6-Diaminopimelate + UDP-N-acetylmuramoyl-L-alanyl-D-glutamate -> UDP-N-acetylmuramoyl-L-alanyl-D-gamma-glutamyl-meso-2-6-diaminopimelate + ADP + Phosphate + H+  (cytosol)
   Genes: noz:DMB37_32280

9. UDP-N-acetylmuramoyl-L-alanyl-D-glutamyl-meso-2,6-diaminopimeloyl-D-alanyl-D-alanine synthetase, EC 6.3.2.10, 6.3.2.15
   Ala-Ala + UDP-N-acetylmuramoyl-L-alanyl-D-gamma-glutamyl-meso-2-6-diaminopimelate + ATP <-> UDP-N-acetylmuramoyl-L-alanyl-D-glutamyl-6-carboxy-L-lysyl-D-alanyl- D-alanine + ADP + Phosphate + H+  (cytosol)
   Genes: dsf:UWK_01734 or halk:CUU95_12670 or upv:EJN92_15375 or hmo:HM1_1592 or noz:DMB37_32285

10. (S)-2,3,4,5-tetrahydropyridine-2,6-dicarboxylate:NAD(P)+ oxidoreductase, EC 1.3.1.26
   NAD + tetrahydrodipicolinate <-> Dihydrodipicolinate + NADH + H+  (cytosol)
   Genes: noz:DMB37_09095

11. (S)-2,3,4,5-tetrahydropyridine-2,6-dicarboxylate:NAD(P)+ oxidoreductase, EC 1.3.1.26
   NADP + tetrahydrodipicolinate <-> NADPH + H+ + Dihydrodipicolinate  (cytosol)
   Genes: noz:DMB37_09095

Subsystem: Lysine biosynthesis